Organism: Sphingomonas oligophenolica. Proteins placed by automatic annotation (unreviewed entries).

Sub-pathway: 7,8-dihydroneopterin triphosphate from GTP
Step 1 of 1: GTP cyclohydrolase I (EC 3.5.4.16). Genes: folE (EAH84_04225, A0A502CNQ5)
  GTP + H2O = 7,8-dihydroneopterin 3'-triphosphate + formate + H(+) [RHEA:17473]

Pathway: 7,8-dihydroneopterin triphosphate biosynthesis (cofactor biosynthesis) in Sphingomonas oligophenolica.
